Butanoate metabolism - Anaerobutyricum hallii
KEGG pathway ehl00650
Organism: Anaerobutyricum hallii (Prokaryotes > Bacteria > Clostridia > Anaerobutyricum)
Genes are placed on KEGG's reference pathway by orthology. The organism may not use every step.
Class: Metabolism > Carbohydrate metabolism

## Reactions
* Acetyl-CoA <=> Acetoacetyl-CoA. 2 Acetyl-CoA <=> CoA + Acetoacetyl-CoA (R00238, EC 2.3.1.9). Catalysed by acetyl-CoA C-acetyltransferase: EHLA_0163.
* 4-Aminobutanoate <=> Succinate semialdehyde. 4-Aminobutanoate + 2-Oxoglutarate <=> Succinate semialdehyde + L-Glutamate (R01648, EC 2.6.1.19). Catalysed by 4-aminobutyrate aminotransferase / (S)-3-amino-2-methylpropionate transaminase / 5-aminovalerate transaminase: EHLA_3199.
* Pyruvate => Acetyl-CoA. Acetyl-CoA + Formate <=> CoA + Pyruvate (R00212, EC 2.3.1.54). Catalysed by formate C-acetyltransferase: EHLA_2966.
* Pyruvate => (S)-2-Acetolactate. (S)-2-Acetolactate + CO2 <=> 2 Pyruvate (R00226, EC 2.2.1.6). Catalysed by acetolactate synthase I/II/III large subunit: EHLA_1867, EHLA_2298; acetolactate synthase I/III small subunit: EHLA_2297, EHLA_1295.
* Pyruvate => Acetyl-CoA. 2 Reduced ferredoxin + Acetyl-CoA + CO2 + 2 H+ <=> 2 Oxidized ferredoxin + Pyruvate + CoA (R01196, EC 1.2.7.1). Catalysed by pyruvate ferredoxin oxidoreductase alpha subunit: EHLA_2456; pyruvate ferredoxin oxidoreductase beta subunit: EHLA_2457; pyruvate-ferredoxin/flavodoxin oxidoreductase: EHLA_0273.
* Butanoyl-CoA => Crotonoyl-CoA. Butanoyl-CoA + FAD <=> FADH2 + Crotonoyl-CoA (R01175, EC 1.3.8.1). Catalysed by butyryl-CoA dehydrogenase: EHLA_0977, EHLA_0166.
* Crotonoyl-CoA <=> (S)-3-Hydroxybutanoyl-CoA. (S)-3-Hydroxybutanoyl-CoA <=> Crotonoyl-CoA + H2O (R03026, EC 4.2.1.150). Catalysed by short-chain-enoyl-CoA hydratase: EHLA_0164.
* (S)-3-Hydroxybutanoyl-CoA <=> Acetoacetyl-CoA. (S)-3-Hydroxybutanoyl-CoA + NADP+ <=> Acetoacetyl-CoA + NADPH + H+ (R01976, EC 1.1.1.157). Catalysed by 3-hydroxybutyryl-CoA dehydrogenase: EHLA_0165.
* Glutaconyl-1-CoA => Crotonoyl-CoA. Glutaconyl-1-CoA <=> Crotonoyl-CoA + CO2 (R03028, EC 1.3.8.6, 7.2.4.5). Catalysed by carboxybiotin decarboxylase: EHLA_2083; glutaconyl-CoA/methylmalonyl-CoA decarboxylase subunit gamma: EHLA_2084; glutaconyl-CoA/methylmalonyl-CoA decarboxylase subunit delta: EHLA_2085.
